UMP biosynthesis via de novo pathway in Antrostomus carolinensis

Class: Pyrimidine metabolism. Proteins placed by automatic annotation (unreviewed entries).

Sub-pathway: UMP from orotate
Step 2 of 2: orotidine-5'-phosphate decarboxylase (EC 4.1.1.23); orotate phosphoribosyltransferase (EC 2.4.2.10). Genes: N321_14021 (A0A094KQ55)
  orotidine 5'-phosphate + H(+) = UMP + CO2 [RHEA:11596]
  orotidine 5'-phosphate + diphosphate = orotate + 5-phospho-alpha-D-ribose 1-diphosphate [RHEA:10380]
